Glutathione metabolism in Kurthia senegalensis JC8E
Subsystem of AGORA2 Kurthia senegalensis JC8E, a genome-scale metabolic model of Kurthia senegalensis JC8E, version 2.01. It holds 3 reactions and 3 genes.
Reactions are grouped by the subsystem they have in other AGORA2 strains.

- L-cysteinylglycine + H2O -> L-cysteine + Glycine in the cytoplasm. Alanyl Aminopeptidase (Cys-Gly) (EC 3.4.11.1, 3.4.11.2, 3.4.11.23, 3.4.13.-, 3.4.13.18), encoded by KSHG_RS14270 or KSHG_RS05675. Rhea 28786; KEGG R00899; MetaNetX MNXR95828.
- L-cysteinylglycine + L-glutamate -> Reduced glutathione + H2O in the cytoplasm. Gamma-glutamyltransferase (EC 2.3.2.2), no gene assigned. MetaNetX MNXR31648.
- 2 Reduced glutathione + Hydrogen peroxide -> Oxidized glutathione + 2 H2O in the cytoplasm. Glutathione Peroxidase (EC 1.11.1.9), encoded by KSHG_RS10030. MetaNetX MNXR2828.